Pathway: Starch and sucrose metabolism - Wohlfahrtiimonas chitiniclastica
KEGG pathway wcn00500
Organism: Wohlfahrtiimonas chitiniclastica (Prokaryotes > Bacteria > other Gammaproteobacteria > Wohlfahrtiimonas)
Derived from the reference map by orthology, which does not show that the pathway is active here.
Class: Metabolism > Carbohydrate metabolism

Reactions:
- D-Glucose 1-phosphate => UDP-glucose. UTP + D-Glucose 1-phosphate <=> Diphosphate + UDP-glucose (R00289, EC 2.7.7.9). Catalysed by UTP--glucose-1-phosphate uridylyltransferase: galU (PE074_03505).
- D-Glucose => D-Glucose 6-phosphate. ATP + D-Glucose <=> ADP + D-Glucose 6-phosphate (R00299, EC 2.7.1.2). Catalysed by glucokinase: PE074_06855.
- D-Glucose 6-phosphate <=> D-Fructose 6-phosphate (R00771, EC 5.3.1.9). Catalysed by glucose-6-phosphate isomerase: pgi (PE074_03515).
- Sucrose => D-Glucose + D-Fructose. Sucrose + H2O <=> D-Fructose + D-Glucose (R00801, EC 3.2.1.26). Catalysed by beta-fructofuranosidase: PE074_05360.
- Sucrose 6-phosphate => D-Fructose + D-Glucose 6-phosphate. Sucrose 6-phosphate + H2O <=> D-Fructose + D-Glucose 6-phosphate (R03921, EC 3.2.1.26). Catalysed by beta-fructofuranosidase: PE074_05360.
